Type IVB secretion/DNA transfer system in Horticoccus luteus KSB-15

Genome GCF_019464535.1 (Verrucomicrobiota); 1 of 7 orthologous groups present.

- DotG, Type IVB secretion/DNA transfer system protein DotG/IcmE, contains pentapeptide repeats (COG1357): K0B96_RS13205 (WP_220161356.1, 1415 aa), K0B96_RS13645 (WP_220161439.1, 345 aa)
Not found in this genome: DotC (COG6034), DotD (COG6035), DotE (COG6036), DotF (COG6037), DotH (COG6038), DotN (COG6039)
